N-acetylmuramate degradation in Georgenia soli

Class: Amino-sugar metabolism. Proteins placed by automatic annotation (unreviewed entries).

Member: N-acetylmuramic acid 6-phosphate etherase (EC 4.2.1.126). Genes: murQ (ATJ97_1058, A0A2A9EHN2), murQ (ATJ97_2150, A0A2A9EN42)
  N-acetyl-D-muramate 6-phosphate + H2O = N-acetyl-D-glucosamine 6-phosphate + (R)-lactate [RHEA:26410]
